C5-Branched dibasic acid metabolism in Zygosaccharomyces rouxii
Subsystem of Zygosaccharomyces_rouxii (Yeast-Species-GEMs, models), a genome-scale metabolic model of Zygosaccharomyces rouxii. It holds 3 reactions and 3 genes.

- 2-oxobutanoate + H+ + pyruvate → (S)-2-acetyl-2-hydroxybutanoate + carbon dioxide in the mitochondrion. 2-aceto-2-hydroxybutanoate synthase (EC 2.2.1.6), encoded by (ILV6 and ILV2) or ILV2. KEGG R08648; MetaNetX MNXR95260.
- (2R,3S)-3-isopropylmalate + NAD → (2S)-2-isopropyl-3-oxosuccinate + H+ + NADH in the cytoplasm. 3-isopropylmalate dehydrogenase (EC 1.1.1.85), encoded by LEU3. KEGG R04426; MetaNetX MNXR100878.
- H+ + 2 pyruvate → 2-acetyllactic acid + carbon dioxide in the mitochondrion. acetolactate synthase (EC 2.2.1.6), encoded by (ILV6 and ILV2) or ILV2. KEGG R00006; MetaNetX MNXR106335.

Genes: ILV6, ILV2, LEU3